NAD(+) biosynthesis in Apteryx owenii

Class: Cofactor biosynthesis. Proteins placed by automatic annotation (unreviewed entries).

Sub-pathway: NAD(+) from deamido-NAD(+) (L-Gln route)
Step 1 of 1: NAD(+) synthase (glutamine-hydrolyzing) (EC 6.3.5.1). Genes: ENSAOWG00000000766.1 (A0A8B9NW36)
  deamido-NAD(+) + L-glutamine + ATP + H2O = L-glutamate + AMP + diphosphate + NAD(+) + H(+) [RHEA:24384]

Sub-pathway: nicotinamide D-ribonucleotide from 5-phospho-alpha-D-ribose 1-diphosphate and nicotinamide
Step 1 of 1: nicotinamide phosphoribosyltransferase (EC 2.4.2.12). Genes: ENSAOWG00000006950.1 (A0A8B9PFQ0)
  beta-nicotinamide D-ribonucleotide + diphosphate = 5-phospho-alpha-D-ribose 1-diphosphate + nicotinamide + H(+) [RHEA:16149]

Sub-pathway: nicotinate D-ribonucleotide from nicotinate
Step 1 of 1: nicotinate phosphoribosyltransferase (EC 6.3.4.21). Genes: ENSAOWG00000014916.1 (A0A8B9Q6B4)
  5-phospho-alpha-D-ribose 1-diphosphate + nicotinate + ATP + H2O = nicotinate beta-D-ribonucleotide + ADP + phosphate + diphosphate [RHEA:36163]

Sub-pathway: quinolinate from L-kynurenine
Step 1 of 3: kynurenine 3-monooxygenase (EC 1.14.13.9). Genes: KMO (A0A8B9QA93)
  L-kynurenine + NADPH + O2 + H(+) = 3-hydroxy-L-kynurenine + NADP(+) + H2O [RHEA:20545]
Step 2 of 3: kynureninase (EC 3.7.1.3). Genes: KYNU (A0A8B9QFB5)
  L-kynurenine + H2O = anthranilate + L-alanine + H(+) [RHEA:16813]
  3-hydroxy-L-kynurenine + H2O = 3-hydroxyanthranilate + L-alanine + H(+) [RHEA:25143]
Step 3 of 3: 3-hydroxyanthranilate 3,4-dioxygenase (EC 1.13.11.6). Genes: HAAO (A0A8B9QFL4)
  3-hydroxyanthranilate + O2 = (2Z,4Z)-2-amino-3-carboxymuconate 6-semialdehyde [RHEA:17953]
